One subsystem of 33028.46 (emmamglass/ProbioticsAndWomensHealth), a genome-scale metabolic model of Staphylococcus saccharolyticus: 84 reactions and 84 genes.
The model file names no subsystems; reactions are grouped by the subsystem or pathway that their identifiers have in BiGG, VMH, KEGG or MetaCyc, so a group may be only a fragment of its pathway.
Gene identifiers with a prefix, such as aeh:Mlg_1260, appear to be sequence matches in KEGG and can belong to other species.

1. Sulfate Adenylyltransferase, EC 2.7.7.4
   APS + PPi → Sulfate + ATP  (cytosol)
   Genes: aeh:Mlg_1260 or scap:AYP1020_1802 or pgz:C2E15_16770 or ali:AZOLI_0769 or sarl:SAP2_03040 or pcay:FRD00_13355 or fer:FNB15_04195 or aol:S58_11700

2. Adp-Ribose Pyrophosphatase, EC 3.6.1.-, 3.6.1.13, 3.6.1.21
   ADPribose + H2O → AMP + 2 H+ + ribose-5-phosphate  (cytosol)
   Genes: gth:Geoth_1347 or scar:DWB96_06820

3. Adenylate Cyclase, Nucleus, EC 4.6.1.1
   ATP → cAMP + PPi + H+  (cytosol)
   Genes: fre:Franean1_6440 or ter:Tery_3412 or lbo:LBWT_16550 or sok:D0B54_20820 or abac:LuPra_00042 or lfs:HFV01_24045 or rhi:NGR_b01410 or aba:Acid345_2395

4. Adenosine 3',5'-Phosphate 5'-Nucleotidohydrolase, Nucleus, EC 3.1.4.17, 3.1.4.53
   H2O + cAMP → AMP + H+  (cytosol)
   Genes: pmai:CF386_04450 or ccoh:SAMEA4530647_0482

5. Guanylate Cyclase, Nucleus, EC 4.6.1.1, 4.6.1.2
   GTP → cGMP + PPi + H+  (cytosol)
   Genes: fre:Franean1_6440 or ter:Tery_3412 or lbo:LBWT_16550 or sok:D0B54_20820 or abac:LuPra_00042 or lfs:HFV01_24045 or rhi:NGR_b01410 or aba:Acid345_2395

6. 2'-Deoxyguanosine 5'-diphosphate:oxidized-thioredoxin, EC 1.17.4.1
   GDP + trdrd ⇌ dGDP + H2O + trdox  (cytosol)
   Genes: scar:DWB96_10570 or seps:DP17_1808 or pzi:CWO85_01355

7. Dgmp Phosphotransferase, EC 2.7.4.12, 2.7.4.8
   ATP + H+ + dGMP ⇌ ADP + dGDP  (cytosol)
   Genes: scap:AYP1020_0516

8. dATP:pyruvate O2-phosphotransferase, EC 2.7.1.40
   Phosphoenolpyruvate + H+ + dGDP ⇌ Pyruvate + dGTP  (cytosol)
   Genes: ser:SERP1261

9. GTP:pyruvate 2-O-phosphotransferase, EC 2.7.1.40
   GDP + Phosphoenolpyruvate + H+ ⇌ Pyruvate + GTP  (cytosol)
   Genes: ser:SERP1261

10. dATP:pyruvate 2-O-phosphotransferase, EC 2.7.1.40
   Phosphoenolpyruvate + H+ + dADP ⇌ dATP + Pyruvate  (cytosol)
   Genes: ser:SERP1261

11. Dadp Phosphotransferase, EC 2.7.4.6
   ATP + dADP ⇌ ADP + dATP  (cytosol)
   Genes: scar:DWB96_06940

12. 2'-Deoxyguanosine 5'-triphosphate diphosphohydrolase, EC 3.6.1.-, 3.6.1.19
   dGTP + H2O → PPi + 2 H+ + dGMP  (cytosol)
   Genes: scar:DWB96_08880 or ntr:B0W44_04475

13. 2'-Deoxyguanosine 5'-monophosphate phosphohydrolase, EC 3.1.3.5
   dGMP + H2O → Phosphate + Deoxyguanosine  (cytosol)
   Genes: marj:MARI_26670 or sdp:NCTC12225_02140 or agi:FSB73_03185 or scap:AYP1020_2303

14. ATP:deoxyguanosine 5'-phosphotransferase, EC 2.7.1.113
   ATP + Deoxyguanosine ⇌ ADP + H+ + dGMP  (cytosol)
   Genes: sep:SE0326

15. dGTP triphosphohydrolase, EC 3.1.5.1
   H2O + dGTP ⇌ Deoxyguanosine + H+ + Triphosphate  (cytosol)
   Genes: crs:FQB35_08135

16. Dgdp Phosphotransferase, EC 2.7.4.6
   ATP + dGDP ⇌ ADP + dGTP  (cytosol)
   Genes: scar:DWB96_06940

17. 2'-Deoxyadenosine 5'-diphosphate:oxidized-thioredoxin, EC 1.17.4.1
   ADP + trdrd ⇌ dADP + H2O + trdox  (cytosol)
   Genes: scar:DWB96_10570 or seps:DP17_1808 or pzi:CWO85_01355

18. Atp:Damp Phosphotransferase, EC 2.7.4.11, 2.7.4.3
   ATP + H+ + dAMP ⇌ ADP + dADP  (cytosol)
   Genes: scap:AYP1020_1404

19. 3.6.4.9-RXN, EC 3.6.1.15, 3.6.1.3, 3.6.1.5
   H2O + ATP → ADP + Phosphate + H+  (cytosol)
   Genes: cug:C1N91_03625 or aaxa:NCTC10138_00241 or mez:Mtc_2416 or ssu:SSU05_0222 or scar:DWB96_01965 or csc:Csac_0225

20. GTP diphosphohydrolase (diphosphate-forming), EC 3.6.1.19, 3.6.1.8
   H2O + GTP → GMP + PPi + 2 H+  (cytosol)
   Genes: cug:C1N91_03625 or scar:DWB96_08880 or ntr:B0W44_04475

21. Guanylate Kinase, EC 2.7.4.8
   ATP + H+ + GMP ⇌ ADP + GDP  (cytosol)
   Genes: scap:AYP1020_0516

22. 5'-AMP nucleotidase, EC 3.1.3.5
   H2O + GMP ⇌ Phosphate + Guanosine  (cytosol)
   Genes: sdp:NCTC12225_02140 or agi:FSB73_03185 or scap:AYP1020_2303

23. Guanosine ribohydrolase, EC 3.2.2.1
   H2O + Guanosine ⇌ Guanine + beta-D-Ribofuranose  (cytosol)
   Genes: scap:AYP1020_1458 or lac:LBA0591

24. Deoxyguanosine:orthophosphate ribosyltransferase, EC 2.4.2.1, 2.4.2.4
   Guanine + deoxyribose-1-phosphate → Deoxyguanosine + Phosphate  (cytosol)
   Genes: scap:AYP1020_1328 or shu:SHYC_00725

25. Purine Nucleoside Phosphorylase, EC 2.4.2.1, 2.4.2.15
   Guanine + Ribose 1-phosphate → Guanosine + Phosphate  (cytosol)
   Genes: scap:AYP1020_1328 or shu:SHYC_00725

26. Diphosphate 5-Phospho-Alpha-D-Ribosyltransferase, EC 2.4.2.22, 2.4.2.7, 2.4.2.8
   PRPP + Guanine → PPi + H+ + GMP  (cytosol)
   Genes: scap:AYP1020_0926 or ser:SERP0067 or syf:Synpcc7942_2454 or esg:EsVE80_15250 or scap:AYP1020_2242

27. Inosine-5'-Phosphate:Nadp+ Oxidoreductase (Aminating), EC 1.6.6.8, 1.7.1.7
   NADPH + 2 H+ + GMP → NADP + NH3 + IMP  (cytosol)
   Genes: scap:AYP1020_0645

28. IMP dehydrogenase, EC 1.1.1.205
   H2O + NAD + IMP ⇌ NADH + H+ + XMP  (cytosol)
   Genes: scar:DWB96_12510 or vhl:BME96_00055

29. Gmp Synthetase, EC 6.3.4.1, 6.3.5.2
   XMP + ATP + NH3 → PPi + AMP + 3 H+ + GMP  (cytosol)
   Genes: scap:AYP1020_2157 or lsz:JCM16776_0247

30. GMP synthase, EC 6.3.5.2
   H2O + ATP + L-Glutamine + XMP → PPi + AMP + L-Glutamate + 3 H+ + GMP  (cytosol)
   Genes: scap:AYP1020_2157 or lsz:JCM16776_0247

31. Xanthosine 5'-Phosphate Phosphohydrolase, EC 3.1.3.5
   H2O + XMP → Phosphate + Xanthosine  (cytosol)
   Genes: sdp:NCTC12225_02140 or agi:FSB73_03185 or scap:AYP1020_2303

32. RXN0-363, EC 3.2.2.1, 3.2.2.8
   H2O + Xanthosine ⇌ D-Ribose + XAN  (cytosol)
   Genes: scap:AYP1020_1458 or lac:LBA0591

33. Xanthosine:Orthophosphate Ribosyltransferase, EC 2.4.2.-, 2.4.2.1
   XAN + Ribose 1-phosphate → Xanthosine + Phosphate  (cytosol)
   Genes: scap:AYP1020_1328 or shu:SHYC_00725

34. Xmp:Pyrophosphate Phosphoribosyltransferase, EC 2.4.2.22, 2.4.2.8
   PRPP + XAN → PPi + H+ + XMP  (cytosol)
   Genes: ser:SERP0067 or esg:EsVE80_15250 or scap:AYP1020_2242

35. 5'-AMP nucleotidase, EC 3.1.3.5, 3.1.3.99
   H2O + IMP ⇌ Phosphate + Inosine  (cytosol)
   Genes: sdp:NCTC12225_02140 or agi:FSB73_03185 or scap:AYP1020_2303

36. Inosinase, EC 3.2.2.1, 3.2.2.2
   H2O + Inosine ⇌ HYXN + beta-D-Ribofuranose  (cytosol)
   Genes: scap:AYP1020_1458 or lac:LBA0591

37. Inosine:Phosphate Alpha-D-Ribosyltransferase, EC 2.4.2.1, 2.4.2.15
   HYXN + Ribose 1-phosphate → Inosine + Phosphate  (cytosol)
   Genes: scap:AYP1020_1328 or shu:SHYC_00725

38. Deoxyinosine:orthophosphate ribosyltransferase, EC 2.4.2.1, 2.4.2.4
   HYXN + deoxyribose-1-phosphate → Deoxyinosine + Phosphate  (cytosol)
   Genes: scap:AYP1020_1328 or shu:SHYC_00725

39. Hypoxanthine Phosphoribosyltransferase, EC 2.4.2.8
   PRPP + HYXN → PPi + H+ + IMP  (cytosol)
   Genes: scap:AYP1020_2242

40. ADENYLOSUCCINATE-SYNTHASE-RXN, EC 6.3.4.4
   GTP + L-Aspartate + IMP → Phosphate + GDP + 2 H+ + Adenylosuccinate  (cytosol)
   Genes: ser:SERP2536

41. 6-N-(1,2-dicarboxyethyl)AMP AMP-lyase, EC 4.3.2.2
   Adenylosuccinate ⇌ AMP + Fumarate  (cytosol)
   Genes: scar:DWB96_04765

42. 6-N-(1,2-Dicarboxyethyl)Amp Amp-Lyase, EC 4.3.2.2
   SAICAR ⇌ Fumarate + AICAR  (cytosol)
   Genes: scar:DWB96_04765

43. 10-Formyltetrahydrofolate:5'-phosphoribosyl-5-amino-4-, EC 2.1.2.3
   10-Formyltetrahydrofolate + AICAR ⇌ FAICAR + Tetrahydrofolate  (cytosol)
   Genes: ser:SERP0658

44. Phosphoribosylglycinamide Formyltransferase, EC 2.1.2.2
   10-Formyltetrahydrofolate + GAR ⇌ H+ + Tetrahydrofolate + N-Formyl-GAR  (cytosol)
   Genes: ser:SERP0657

45. Phosphoribosylformylglycinamidine Synthase, EC 6.3.5.3
   N-Formyl-GAR + H2O + ATP + L-Glutamine → ADP + Phosphate + L-Glutamate + H+ + 5'-Phosphoribosylformylglycinamidine  (cytosol)
   Genes: tnr:Thena_1233

46. Phosphoribosylformylglycinamidine Cyclo-Ligase, EC 6.3.3.1
   5'-Phosphoribosylformylglycinamidine + ATP ⇌ AIR + ADP + Phosphate + H+  (cytosol)
   Genes: ser:SERP0656 or clt:CM240_2724

47. 5-Amino-1-(5-Phospho-D-Ribosyl)Imidazole:Carbon-Dioxide Ligase (Adp-Forming), EC 6.3.4.18
   ATP + H2CO3 + AIR → 5-phosphoribosyl-5-carboxyaminoimidazole + ADP + Phosphate + 2 H+  (cytosol)
   Genes: scap:AYP1020_0389

48. IMP 1,2-hydrolase (decyclizing), EC 2.1.2.3, 3.5.4.10
   FAICAR → H2O + IMP  (cytosol)
   Genes: ser:SERP0658

49. N-Ribosyladenine Ribohydrolase, EC 3.2.2.1, 3.2.2.7
   H2O + Adenosine ⇌ Adenine + beta-D-Ribofuranose  (cytosol)
   Genes: scap:AYP1020_1458 or lac:LBA0591

50. Purine Nucleoside Phosphorylase, EC 2.4.2.1
   Adenosine + Phosphate ⇌ Adenine + Ribose 1-phosphate  (cytosol)
   Genes: scap:AYP1020_1328 or shu:SHYC_00725

51. Deoxyadenosine:orthophosphate ribosyltransferase, EC 2.4.2.1
   Adenine + deoxyribose-1-phosphate → Deoxyadenosine + Phosphate  (cytosol)
   Genes: scap:AYP1020_1328 or shu:SHYC_00725

52. ATP:deoxyadenosine 5'-phosphotransferase, EC 2.7.1.76
   ATP + Deoxyadenosine ⇌ ADP + H+ + dAMP  (cytosol)
   Genes: scar:DWB96_11730

53. 2'-Deoxyadenosine 5'-monophosphate phosphohydrolase, EC 3.1.3.5
   dAMP + H2O → Phosphate + Deoxyadenosine  (cytosol)
   Genes: marj:MARI_26670 or sdp:NCTC12225_02140 or agi:FSB73_03185 or scap:AYP1020_2303

54. ADENPRIBOSYLTRAN-RXN, EC 2.4.2.7, 2.4.2.8
   PRPP + Adenine → PPi + AMP + H+  (cytosol)
   Genes: scap:AYP1020_0926 or syf:Synpcc7942_2454 or scap:AYP1020_2242

55. Amp Phosphoribohydrolase, EC 3.2.2.4
   H2O + AMP ⇌ alpha-D-Ribose 5-phosphate + Adenine  (cytosol)
   Genes: mvr:X781_7150

56. ATP Pyrophosphatase, EC 3.6.1.8
   H2O + ATP → PPi + AMP + 2 H+  (cytosol)
   Genes: cug:C1N91_03625

57. Gtp Diphosphokinase, EC 2.7.6.5
   ATP + GTP ⇌ Guanosine 5'-triphosphate,3'-diphosphate + AMP + 2 H+  (cytosol)
   Genes: scap:AYP1020_1659 or scar:DWB96_06165 or scar:DWB96_09615

58. Guanosine-5'-Triphosphate,3'-Diphosphate Pyrophosphatase, EC 3.6.1.11, 3.6.1.40
   H2O + Guanosine 5'-triphosphate,3'-diphosphate → Guanosine 3',5'-bis(diphosphate) + Phosphate + H+  (cytosol)
   Genes: tav:G4V39_10830 or scap:AYP1020_1647

59. Guanosine-3',5'-bis(diphosphate) 3'-pyrophosphohydrolase, EC 3.1.7.2
   H2O + Guanosine 3',5'-bis(diphosphate) → PPi + GDP  (cytosol)
   Genes: scar:DWB96_06165

60. 2',3'-Cyclic GMP 3'-nucleotidohydrolase, EC 3.1.4.16
   2',3'-Cyclic GMP + H2O ⇌ Gp + H+  (cytosol)
   Genes: ssp:SSP1761 or sarl:SAP2_17990 or sep:SE2258

61. 3'-nucleotidase (GMP), EC 3.1.3.6
   H2O + Gp → Phosphate + Guanosine  (cytosol)
   Genes: ssp:SSP1761 or sarl:SAP2_17990 or sep:SE2258

62. 2',3'-Cyclic AMP 3'-nucleotidohydrolase, EC 3.1.4.16
   2',3'-Cyclic AMP + H2O ⇌ 3'-AMP + H+  (cytosol)
   Genes: ssp:SSP1761 or sarl:SAP2_17990 or sep:SE2258

63. 3'-Adenosine monophosphate phosphohydrolase, EC 3.1.3.6
   H2O + 3'-AMP → Phosphate + Adenosine  (cytosol)
   Genes: ssp:SSP1761 or sarl:SAP2_17990 or sep:SE2258

64. ADENOSINE-KINASE-RXN, EC 2.7.1.20, 2.7.1.74
   ATP + Adenosine → ADP + AMP + H+  (cytosol)
   Genes: scar:DWB96_11730

65. 1-(5'-Phosphoribosyl)-5-Amino-4-Imidazolecarboxamide:Pyrophosphate Phosphoribosyltransferase, EC 2.4.2.7
   5-Amino-4-imidazolecarboxyamide + PRPP → AICAR + PPi + H+  (cytosol)
   Genes: scap:AYP1020_0926 or syf:Synpcc7942_2454

66. XTP pyrophosphohydrolase, EC 3.6.1.-, 3.6.1.19, 3.6.1.66
   XTP + H2O → PPi + 2 H+ + XMP  (cytosol)
   Genes: scar:DWB96_08880 or ntr:B0W44_04475

67. 5'-Nucleotidase, EC 3.1.3.5
   H2O + AMP → Phosphate + Adenosine  (cytosol)
   Genes: sdp:NCTC12225_02140 or agi:FSB73_03185 or scap:AYP1020_2303

68. Adenylylsulfate Kinase, EC 2.7.1.25
   ATP + APS ⇌ ADP + 3-phosphoadenylylsulfate + H+  (cytosol)
   Genes: scap:AYP1020_1801 or scar:DWB96_01575 or ali:AZOLI_0769 or pcay:FRD00_13355 or fer:FNB15_04195 or aol:S58_11700

69. Urate,Nadh:Oxygen Oxidoreductase (5-Hydroxyisourate Forming), EC 1.14.13.113
   Urate + NADH + O2 + H+ → 5-Hydroxyisourate + H2O + NAD  (cytosol)
   Genes: rst:ATY39_11355 or kgy:EHF36_08190

70. Adenylokinase, EC 2.7.4.3
   ATP + AMP + H+ ⇌ 2 ADP  (cytosol)
   Genes: scap:AYP1020_1404

71. Glutamine Ribosylpyrophosphate 5-Phosphate Amidotransferase, EC 2.4.2.14
   H2O + L-Glutamine + PRPP → PPi + L-Glutamate + H+ + 5-Phosphoribosylamine  (cytosol)
   Genes: sepp:SEB_00744

72. Phosphoribosylglycinamide Synthetase, EC 6.3.4.13
   5-Phosphoribosylamine + ATP + Glycine → GAR + ADP + Phosphate + H+  (cytosol)
   Genes: scar:DWB96_09315

73. ATP:carbamate phosphotransferase, EC 2.7.2.2
   ADP + 2 H+ + Carbamoylphosphate → ATP + CO2 + NH3  (cytosol)
   Genes: ser:SERP2352

74. ATP:IDP phosphotransferase, EC 2.7.4.6
   ATP + IDP ⇌ ADP + ITP  (cytosol)
   Genes: scar:DWB96_06940

75. Inosine 5'-triphosphate pyrophosphohydrolase, EC 3.6.1.-, 3.6.1.19, 3.6.1.8
   ITP + H2O → IMP + PPi + 2 H+  (cytosol)
   Genes: cug:C1N91_03625 or scar:DWB96_08880 or ntr:B0W44_04475

76. ATP:ADP phosphatransferase
   →
   Genes: scar:DWB96_06940 Closed in the default model.

77. Gdp Phosphotransferase, EC 2.7.4.6
   ATP + GDP ⇌ ADP + GTP  (cytosol)
   Genes: scar:DWB96_06940

78. Atp:Didp Phosphotransferase, EC 2.7.4.6
   dIDP + ATP ⇌ dITP + ADP  (cytosol)
   Genes: scar:DWB96_06940

79. 2'-Deoxyinosine-5'-triphosphate pyrophosphohydrolase, EC 3.6.1.-, 3.6.1.19
   dITP + H2O → dIMP + PPi + 2 H+  (cytosol)
   Genes: scar:DWB96_08880 or ntr:B0W44_04475

80. APS:ATP adenylyltransferase, EC 2.7.7.53
   ATP + APS → Sulfate + H+ + AppppA  (cytosol)
   Genes: cef:CE0265

81. Bis(5'-Nucleosyl)-Tetraphosphatase (Symmetrical), EC 3.6.1.41
   AppppA + H2O ⇌ 2 ADP  (cytosol)
   Genes: thin:CRN91_06065

82. ADP:ATP adenylyltransferase, EC 2.7.7.53
   ATP + ADP → Phosphate + H+ + AppppA  (cytosol)
   Genes: cef:CE0265

83. Phosphoribosylaminoimidazole-Succinocarboxamide Synthetase, EC 6.3.2.6
   5'-Phosphoribosyl-4-carboxy-5-aminoimidazole + ATP + L-Aspartate → ADP + Phosphate + 2 H+ + SAICAR  (cytosol)
   Genes: scar:DWB96_09355

84. 5-carboxyamino-1-(5-phospho-D-ribosyl)imidazole carboxymutase, EC 5.4.99.18
   5'-Phosphoribosyl-4-carboxy-5-aminoimidazole → H+ + 5-phosphoribosyl-5-carboxyaminoimidazole  (cytosol)
   Genes: scar:DWB96_09365

Subsystem: Purine metabolism